Organism: Triticum urartu
Source: WheataCyc enzyme list, placed on PMN pathways by enzyme name (computationally predicted pathway/genome database)

Steps:
1. ent-cassa-12,15-diene + a reduced [NADPH-hemoprotein reductase] + dioxygen => ent-cassa-12,15-dien-2β-ol + an oxidized [NADPH-hemoprotein reductase] + H2O
   enzyme: ent-cassadiene hydroxylase, encoded by TuG1812G0200000075.01, TuG1812G0200000076.01, TuG1812G0200000079.01, TuG1812G0200006134.01, TuG1812U0000126600.01, TuG1812G0600003465.01, TuG1812G0500004549.01, TuG1812G0100002569.01
2. ent-cassa-12,15-dien-2β-ol + a reduced [NADPH-hemoprotein reductase] + dioxygen => ent-cassa-12,15-dien-2β,3β-diol + an oxidized [NADPH-hemoprotein reductase] + H2O
   enzyme: ent-cassadiene hydroxylase, encoded by TuG1812G0200000075.01, TuG1812G0200000076.01, TuG1812G0200000079.01, TuG1812G0200006134.01, TuG1812U0000126600.01, TuG1812G0600003465.01, TuG1812G0500004549.01, TuG1812G0100002569.01
3. ent-cassa-12,15-dien-2β,3β-diol + a reduced [NADPH-hemoprotein reductase] + dioxygen => ent-3β-hydroxycassa-12,15-dien-2-one + an oxidized [NADPH-hemoprotein reductase] + 2 H2O
   no enzyme is linked to this step in the database
4. ent-cassa-12,15-dien-2β-ol + a reduced [NADPH-hemoprotein reductase] + dioxygen => ent-cassa-12,15-dien-2-one + an oxidized [NADPH-hemoprotein reductase] + 2 H2O
   enzyme: ent-cassadiene hydroxylase, encoded by TuG1812G0200000075.01, TuG1812G0200000076.01, TuG1812G0200000079.01, TuG1812G0200006134.01, TuG1812U0000126600.01, TuG1812G0600003465.01, TuG1812G0500004549.01, TuG1812G0100002569.01
   follows step 1
5. ent-cassa-12,15-dien-2-one + a reduced [NADPH-hemoprotein reductase] + dioxygen => ent-3β-hydroxycassa-12,15-dien-2-one + an oxidized [NADPH-hemoprotein reductase] + H2O
   enzyme: ent-cassadiene hydroxylase, encoded by TuG1812G0200000075.01, TuG1812G0200000076.01, TuG1812G0200000079.01, TuG1812G0200006134.01, TuG1812U0000126600.01, TuG1812G0600003465.01, TuG1812G0500004549.01, TuG1812G0100002569.01
6. ent-3β-hydroxycassa-12,15-dien-2-one + dioxygen + a reduced [NADPH-hemoprotein reductase] => ent-cassa-12,15-diene-2β,3β-diol-11-one + H2O + an oxidized [NADPH-hemoprotein reductase] (EC 1.14.14.-)
   no enzyme is linked to this step in the database
   follows step 3
7. ent-cassa-12,15-diene + a reduced [NADPH-hemoprotein reductase] + dioxygen => ent-cassa-12,15-dien-3β-ol + an oxidized [NADPH-hemoprotein reductase] + H2O (EC 1.14.14.-)
   no enzyme is linked to this step in the database
8. ent-cassa-12,15-dien-3β-ol + 2 dioxygen + 2 reduced [NADPH-hemoprotein reductase] => ent-3β-hydroxy-cassa-12,15-diene-11-one + 3 H2O + 2 oxidized [NADPH-hemoprotein reductase] (EC 1.14.14.-)
   no enzyme is linked to this step in the database
9. ent-cassa-12,15-diene + dioxygen + a reduced [NADPH-hemoprotein reductase] => ent-11β-hydroxy-ent-cassa-12,15-diene + H2O + an oxidized [NADPH-hemoprotein reductase] (EC 1.14.14.112)
   no enzyme is linked to this step in the database
10. ent-11β-hydroxy-ent-cassa-12,15-diene => ent-3β-hydroxy-cassa-12,15-diene-11-one
   no enzyme is linked to this step in the database
11. ent-3β-hydroxy-cassa-12,15-diene-11-one + a reduced [NADPH-hemoprotein reductase] + dioxygen => ent-cassa-12,15-diene-2β,3β-diol-11-one + an oxidized [NADPH-hemoprotein reductase] + H2O (EC 1.14.14.-)
   no enzyme is linked to this step in the database
   follows step 8

Genes (8): TuG1812G0200000075.01, TuG1812G0200000076.01, TuG1812G0200000079.01, TuG1812G0200006134.01, TuG1812U0000126600.01, TuG1812G0600003465.01, TuG1812G0500004549.01, TuG1812G0100002569.01

This is the pathway phytocassanes biosynthesis, shared reactions

Identifier: PWY-7484
Pathway class: Diterpenoid Biosynthesis; Terpenoid Phytoalexin Biosynthesis
Linked pathways: ent-3β-hydroxy-cassa-12,15-diene-11-one -> phytocassanes C,E; ent-cassa-12,15-diene-2β,3β-diol-11-one -> phytocassanes A,B,D; ent-cassa-12,15-diene -> diterpene phytoalexins precursors biosynthesis
Expected taxonomic range: Magnoliopsida
Expected taxonomic range: Magnoliopsida
References: PMID 16956633, 20921179, 18216259, 19662496, 17634747, 15341631, 15542489, 17141283, 17480080, 19825834, 22215681, 23795884, 21985968

Summary (from the reference record of this pathway):
Phytocassanes constitute one of the diterpenoid phytoalexin subclasses found in rice (Oryza sativa) which are induced upon infection with pathogen fungi and inhibit its spore germination. There are five phytocassanes known to date, phytocassane A, phytocassane B, phytocassane C, phytocassane D and phytocassane E which only differ in the number and position of hydroxyl and keto-groups in the A-ring. The hydroxylation of C1 present in phytocassane B, phytocassane C and phytocassane E has been shown to be a key functional moiety associated with antifungal activity. Rice, which belongs to the most important food plants in the world and provides the staple food for half of the world's population has been intensively studied to elucidate and improve the existing defense system against phytopathogen attacks diminishing the crop yield of this vital human food resource [PMID 16956633]. Like all the other subclasses of phytoalexins found in rice (see momilactone A biosynthesis, oryzalexin D and E biosynthesis, oryzalexin A, B, and C biosynthesis and oryzalide A biosynthesis) phytocassanes originate from geranylgeranyl diphosphate formed via the MEP-pathway (see superpathway of geranylgeranyl diphosphate biosynthesis II (via MEP)) [PMID 17634747]. A pair of cyclyzation and rearrangements catalyzed by copalyl/labdadienyl diphosphate synthases (CPS) [PMID 15341631, 15542489] and kaurene synthase like (KSL) proteins (see diterpene phytoalexins precursors biosynthesis) [PMID 17141283] convert geranylgeranyl diphosphate to ent-cassa-12,15-diene, the precursor for the biosynthesis of all phytocassanes. Oryza sativa has become the focal plant in the emerging theme of genetic clusters [PMID 20921179] which have been reported to be common amongst microbes [PMID 18216259] but are rather rare in plants [PMID 19662496]. The formation of the rice diterpenoid phytocassanes (this pathway) originates from the biosynthetic gene cluster on chromosome 4, with another cluster for phytoalexin and allelochemical biosynthesis existing on chromosome 2 [PMID 19662496]. The phytocassanes biosynthesis, shared reactions has only been partially elucidated and the pathway may proceed via different routes which remain to be verified. Most of the enzymes characterized in rice and involved in the biosynthesis of the various diterpenoid phytoalexins have been codon optimized, N-terminally modified for bacterial expression using and introduced to an modular metabolic engineered system in E. coli [PMID 17480080]. The cytochrome P450 dependent diterpene olefin hydroxylase encoded by KOL4 (also referred to as CYP701A8) was shown to hydroxylate the C3α-position of ent-cassa-12,15-diene to form 3α-hydroxy-ent-cassadiene [PMID 22247270, 23795884]. However, the route towards the important intermediate 3β-hydroxy-12,15-cassadiene-11-one, probably the branch point towards phytocassane C and phytocassane E, may also proceed via ent-11β-hydroxycassa-12,15-diene which is formed through the C11β-hydroxylation of ent-cassa-12,15-diene catalyzed by ent-cassadiene 11α-hydroxylase [PMID 19825834] and the multifunctional cytochrome P450 dependent monooxygenase CYP76M8 which also carries out that reaction [PMID 22215681, 23795884]. Yet another route appears possible through the enzymatic action of ent-cassadiene-C2-hydroxylase which yields 2α-hydroxy-ent-cassadiene from ent-cassa-12,15-diene in vitro, hence realizing the hydroxylation at C2 which can be found in another key intermediate of phytocassane biosynthesis, i.e. 2β,3β-dihydroxy-12,15-cassadiene-11-one [PMID 21985968] but the C2 hydroxylation may also appear at a later step in the biosynthesis [PMID 16956633]. The latter enzyme also has been demonstrated in vitro to catalyze the C2-hydroxylation of 3β-hydroxy-12,15-cassadiene-11-one forming 2β,3β-dihydroxy-12,15-cassadiene-11-one [PMID 21985968] which is considered the intermediate from which the biosynthesis towards phytocassane A, phytocassane B and phytocassane D proceeds.
